Clusters of the STRING functional association network
Organism: Streptomyces speibonae

Mixed, incl. CobQ/CobB/MinD/ParA nucleotide binding domain, and Cation efflux family: GCA_000715605_01386 (Hypothetical protein); GCA_000715605_01387 (Hypothetical protein); GCA_000715605_03426 (Hypothetical protein); GCA_000715605_03981 (Hypothetical protein); GCA_000715605_03982 (Hypothetical protein); GCA_000715605_05174 (Hypothetical protein); GCA_000715605_05175 (Hypothetical protein); GCA_000715605_05177 (Hypothetical protein); kmtR (HTH-type transcriptional regulator KmtR); GCA_000715605_06700 (Putative cation efflux system protein); GCA_000715605_09196 (Hypothetical protein); GCA_000715605_09197 (Hypothetical protein)
CobQ/CobB/MinD/ParA nucleotide binding domain, and Monooxygenase: GCA_000715605_03426 (Hypothetical protein); GCA_000715605_03981 (Hypothetical protein); GCA_000715605_03982 (Hypothetical protein); GCA_000715605_09196 (Hypothetical protein); GCA_000715605_09197 (Hypothetical protein)
Mixed, incl. Conserved hypothetical ATP binding protein, and Protein of unknown function (DUF742): GCA_000715605_00679 (Serine protease inhibitor); GCA_000715605_00681 (Hypothetical protein); GCA_000715605_01227 (Hypothetical protein); GCA_000715605_01228 (Hypothetical protein); GCA_000715605_01229 (Serine protease inhibitor); GCA_000715605_01230 (Hypothetical protein); GCA_000715605_04030 (Hypothetical protein); senX3_3 (Signal-transduction histidine kinase senX3); GCA_000715605_04035 (Serine protease inhibitor); GCA_000715605_04036 (Hypothetical protein); GCA_000715605_04037 (Hypothetical protein); styA (Styrene monooxygenase StyA); GCA_000715605_04858 (Serine protease inhibitor); GCA_000715605_04859 (Hypothetical protein); GCA_000715605_04860 (Hypothetical protein); GCA_000715605_05615 (Hypothetical protein); GCA_000715605_05616 (Hypothetical protein); GCA_000715605_05617 (Serine protease inhibitor); GCA_000715605_05618 (Hypothetical protein); GCA_000715605_05929 (Hypothetical protein); GCA_000715605_05930 (Hypothetical protein); GCA_000715605_05931 (Serine protease inhibitor); GCA_000715605_07723 (Hypothetical protein); GCA_000715605_07730 (Hypothetical protein); GCA_000715605_07943 (Hypothetical protein); GCA_000715605_07944 (Hypothetical protein); GCA_000715605_07945 (Hypothetical protein); GCA_000715605_07947 (Hypothetical protein); pikC_2 (Cytochrome P450 monooxygenase PikC); GCA_000715605_08011 (Hypothetical protein); GCA_000715605_08012 (Hypothetical protein); GCA_000715605_08013 (Hypothetical protein); GCA_000715605_08014 (Hypothetical protein); GCA_000715605_10257 (Serine protease inhibitor)
Mixed, incl. Conserved hypothetical ATP binding protein, and Roadblock/LC7 domain: GCA_000715605_00679 (Serine protease inhibitor); GCA_000715605_00681 (Hypothetical protein); GCA_000715605_01227 (Hypothetical protein); GCA_000715605_01228 (Hypothetical protein); GCA_000715605_01229 (Serine protease inhibitor); GCA_000715605_01230 (Hypothetical protein); GCA_000715605_04030 (Hypothetical protein); senX3_3 (Signal-transduction histidine kinase senX3); GCA_000715605_04035 (Serine protease inhibitor); GCA_000715605_04036 (Hypothetical protein); GCA_000715605_04037 (Hypothetical protein); styA (Styrene monooxygenase StyA); GCA_000715605_04858 (Serine protease inhibitor); GCA_000715605_04859 (Hypothetical protein); GCA_000715605_04860 (Hypothetical protein); GCA_000715605_05615 (Hypothetical protein); GCA_000715605_05616 (Hypothetical protein); GCA_000715605_05617 (Serine protease inhibitor); GCA_000715605_05618 (Hypothetical protein); GCA_000715605_05929 (Hypothetical protein); GCA_000715605_05930 (Hypothetical protein); GCA_000715605_05931 (Serine protease inhibitor); GCA_000715605_07723 (Hypothetical protein); GCA_000715605_07730 (Hypothetical protein); GCA_000715605_07947 (Hypothetical protein); GCA_000715605_10257 (Serine protease inhibitor)
Mixed, incl. Conserved hypothetical ATP binding protein, and Roadblock/LC7 domain: GCA_000715605_00679 (Serine protease inhibitor); GCA_000715605_00681 (Hypothetical protein); GCA_000715605_01227 (Hypothetical protein); GCA_000715605_01228 (Hypothetical protein); GCA_000715605_01229 (Serine protease inhibitor); GCA_000715605_01230 (Hypothetical protein); GCA_000715605_04858 (Serine protease inhibitor); GCA_000715605_04859 (Hypothetical protein); GCA_000715605_04860 (Hypothetical protein); GCA_000715605_05615 (Hypothetical protein); GCA_000715605_05616 (Hypothetical protein); GCA_000715605_05617 (Serine protease inhibitor); GCA_000715605_05618 (Hypothetical protein); GCA_000715605_05929 (Hypothetical protein); GCA_000715605_05930 (Hypothetical protein); GCA_000715605_05931 (Serine protease inhibitor); GCA_000715605_07723 (Hypothetical protein); GCA_000715605_07730 (Hypothetical protein); GCA_000715605_07947 (Hypothetical protein); GCA_000715605_10257 (Serine protease inhibitor)
Mixed, incl. Conserved hypothetical ATP binding protein, and Roadblock/LC7 domain: GCA_000715605_00679 (Serine protease inhibitor); GCA_000715605_00681 (Hypothetical protein); GCA_000715605_04858 (Serine protease inhibitor); GCA_000715605_04859 (Hypothetical protein); GCA_000715605_04860 (Hypothetical protein); GCA_000715605_05929 (Hypothetical protein); GCA_000715605_05930 (Hypothetical protein); GCA_000715605_05931 (Serine protease inhibitor); GCA_000715605_07723 (Hypothetical protein); GCA_000715605_07730 (Hypothetical protein); GCA_000715605_07947 (Hypothetical protein); GCA_000715605_10257 (Serine protease inhibitor)
Mixed, incl. Conserved hypothetical ATP binding protein, and Peptidase regulator activity: GCA_000715605_00681 (Hypothetical protein); GCA_000715605_05929 (Hypothetical protein); GCA_000715605_05930 (Hypothetical protein); GCA_000715605_05931 (Serine protease inhibitor); GCA_000715605_07947 (Hypothetical protein); GCA_000715605_10257 (Serine protease inhibitor)
Mixed, incl. Peptidase regulator activity, and Protein of unknown function (DUF742): senX3_3 (Signal-transduction histidine kinase senX3); GCA_000715605_04035 (Serine protease inhibitor); GCA_000715605_04036 (Hypothetical protein); GCA_000715605_04037 (Hypothetical protein); styA (Styrene monooxygenase StyA)
Mixed, incl. Histidine phosphotransfer kinase activity, and Roadblock/LC7 domain: pikC_2 (Cytochrome P450 monooxygenase PikC); GCA_000715605_08011 (Hypothetical protein); GCA_000715605_08012 (Hypothetical protein); GCA_000715605_08013 (Hypothetical protein); GCA_000715605_08014 (Hypothetical protein)
Mixed, incl. Domain of unknown function (DUF397), and S-adenosyl methyltransferase: GCA_000715605_00136 (Hypothetical protein); GCA_000715605_00137 (Hypothetical protein); GCA_000715605_00204 (Hypothetical protein); GCA_000715605_00358 (Hypothetical protein); GCA_000715605_01186 (Hypothetical protein); GCA_000715605_01187 (Hypothetical protein); GCA_000715605_01417 (Hypothetical protein); GCA_000715605_01418 (Hypothetical protein); GCA_000715605_01828 (Hypothetical protein); GCA_000715605_02701 (Hypothetical protein); GCA_000715605_03168 (Hypothetical protein); GCA_000715605_03169 (Hypothetical protein); GCA_000715605_03170 (Hypothetical protein); GCA_000715605_04235 (Hypothetical protein); GCA_000715605_04236 (Hypothetical protein); GCA_000715605_04285 (Hypothetical protein); GCA_000715605_04795 (Hypothetical protein); GCA_000715605_04796 (Hypothetical protein); GCA_000715605_04797 (Hypothetical protein); GCA_000715605_05103 (Hypothetical protein); GCA_000715605_05105 (Hypothetical protein); GCA_000715605_05712 (Hypothetical protein); GCA_000715605_05713 (Hypothetical protein); GCA_000715605_06358 (Hypothetical protein); GCA_000715605_06837 (Hypothetical protein); GCA_000715605_06891 (Hypothetical protein); GCA_000715605_06892 (Hypothetical protein); GCA_000715605_07483 (Hypothetical protein); GCA_000715605_08003 (Hypothetical protein); GCA_000715605_08004 (Hypothetical protein); GCA_000715605_08396 (Hypothetical protein); GCA_000715605_10256 (Hypothetical protein)
Mixed, incl. S-adenosyl methyltransferase, and Regulation of secretion: GCA_000715605_00204 (Hypothetical protein); GCA_000715605_00358 (Hypothetical protein); GCA_000715605_01417 (Hypothetical protein); GCA_000715605_01418 (Hypothetical protein); GCA_000715605_01828 (Hypothetical protein); GCA_000715605_02701 (Hypothetical protein); GCA_000715605_03168 (Hypothetical protein); GCA_000715605_03169 (Hypothetical protein); GCA_000715605_03170 (Hypothetical protein); GCA_000715605_04285 (Hypothetical protein); GCA_000715605_04795 (Hypothetical protein); GCA_000715605_04796 (Hypothetical protein); GCA_000715605_04797 (Hypothetical protein); GCA_000715605_05103 (Hypothetical protein); GCA_000715605_05105 (Hypothetical protein); GCA_000715605_05712 (Hypothetical protein); GCA_000715605_05713 (Hypothetical protein); GCA_000715605_06358 (Hypothetical protein); GCA_000715605_06837 (Hypothetical protein); GCA_000715605_07483 (Hypothetical protein); GCA_000715605_08003 (Hypothetical protein); GCA_000715605_08004 (Hypothetical protein); GCA_000715605_08396 (Hypothetical protein); GCA_000715605_10256 (Hypothetical protein)
Mixed, incl. S-adenosyl methyltransferase, and Regulation of secretion: GCA_000715605_00204 (Hypothetical protein); GCA_000715605_01828 (Hypothetical protein); GCA_000715605_02701 (Hypothetical protein); GCA_000715605_03168 (Hypothetical protein); GCA_000715605_03169 (Hypothetical protein); GCA_000715605_03170 (Hypothetical protein); GCA_000715605_04285 (Hypothetical protein); GCA_000715605_04795 (Hypothetical protein); GCA_000715605_04796 (Hypothetical protein); GCA_000715605_04797 (Hypothetical protein); GCA_000715605_05103 (Hypothetical protein); GCA_000715605_05105 (Hypothetical protein); GCA_000715605_06358 (Hypothetical protein); GCA_000715605_06837 (Hypothetical protein); GCA_000715605_07483 (Hypothetical protein); GCA_000715605_08396 (Hypothetical protein); GCA_000715605_10256 (Hypothetical protein)
Regulation of secretion, and S-adenosyl methyltransferase: GCA_000715605_01828 (Hypothetical protein); GCA_000715605_02701 (Hypothetical protein); GCA_000715605_04796 (Hypothetical protein); GCA_000715605_04797 (Hypothetical protein); GCA_000715605_08396 (Hypothetical protein)
S-adenosyl methyltransferase, and Regulation of secretion: GCA_000715605_03168 (Hypothetical protein); GCA_000715605_03169 (Hypothetical protein); GCA_000715605_03170 (Hypothetical protein); GCA_000715605_04285 (Hypothetical protein); GCA_000715605_04795 (Hypothetical protein)
Mixed, incl. 2-5 RNA ligase superfamily, and Pantothenate catabolic process: thpR_2 (RNA 2',3'-cyclic phosphodiesterase); GCA_000715605_02772 (Hypothetical protein); GCA_000715605_02773 (Hypothetical protein); GCA_000715605_02774 (Hypothetical protein); coaBC_1 (Coenzyme A biosynthesis bifunctional protein CoaBC)
Mixed, incl. Endodeoxyribonuclease activity, and Domain of unknown function (DUF397): GCA_000715605_01565 (Hypothetical protein); GCA_000715605_01566 (Hypothetical protein); GCA_000715605_01569 (Hypothetical protein); GCA_000715605_01570 (Hypothetical protein); GCA_000715605_01571 (Hypothetical protein); GCA_000715605_01572 (Hypothetical protein)
Mixed, incl. Pigment binding, and Ribonuclease activity: GCA_000715605_01953 (Hypothetical protein); moaR1 (Transcriptional regulatory protein MoaR1); afsR_5 (Regulatory protein AfsR); GCA_000715605_03338 (Hypothetical protein); GCA_000715605_03339 (Hypothetical protein); GCA_000715605_09342 (Hypothetical protein)
Pigment binding, and F420H(2)-dependent quinone reductase: GCA_000715605_01300 (Hypothetical protein); afsR_2 (Regulatory protein AfsR); afsR_3 (Regulatory protein AfsR); GCA_000715605_01304 (Hypothetical protein); GCA_000715605_01305 (Hypothetical protein)
Mixed, incl. Pyridoxamine 5-phosphate oxidase, and Regulation of protein localization: GCA_000715605_05783 (Hypothetical protein); GCA_000715605_05785 (Hypothetical protein); GCA_000715605_05926 (Hypothetical protein); GCA_000715605_05927 (Hypothetical protein); GCA_000715605_05928 (Hypothetical protein); GCA_000715605_10250 (Hypothetical protein)
Mixed, incl. Nucleotidyltransferase domain, and Amidohydrolase: GCA_000715605_01535 (Hypothetical protein); GCA_000715605_03250 (Hypothetical protein); GCA_000715605_03251 (Hypothetical protein); GCA_000715605_03252 (Hypothetical protein); GCA_000715605_04880 (Hypothetical protein); GCA_000715605_04881 (Hypothetical protein); GCA_000715605_04882 (Hypothetical protein); GCA_000715605_04883 (Hypothetical protein); dps2 (DNA protection during starvation protein 2); GCA_000715605_04886 (Hypothetical protein)
Mixed, incl. Ferritin-like domain, and S-adenosyl methyltransferase: GCA_000715605_04880 (Hypothetical protein); GCA_000715605_04881 (Hypothetical protein); GCA_000715605_04882 (Hypothetical protein); GCA_000715605_04883 (Hypothetical protein); dps2 (DNA protection during starvation protein 2)
Mostly uncharacterized, incl. Metallocarboxypeptidase activity, and Bacterial capsule synthesis protein PGA_cap: GCA_000715605_00009 (Hypothetical protein); GCA_000715605_00161 (Hypothetical protein); GCA_000715605_00163 (Hypothetical protein); GCA_000715605_00166 (Hypothetical protein); htpX_1 (Protease HtpX); GCA_000715605_00339 (Hypothetical protein); GCA_000715605_00340 (Hypothetical protein); GCA_000715605_00343 (Hypothetical protein); GCA_000715605_00829 (Hypothetical protein); GCA_000715605_00833 (Hypothetical protein); GCA_000715605_00834 (Hypothetical protein); GCA_000715605_02263 (Hypothetical protein); GCA_000715605_03041 (Putative glutaredoxin.1); GCA_000715605_03281 (Hypothetical protein); GCA_000715605_03282 (Hypothetical protein); GCA_000715605_04052 (Hypothetical protein); GCA_000715605_04674 (Hypothetical protein); capC (Capsule biosynthesis protein CapC); capB (Capsule biosynthesis protein CapB); GCA_000715605_04677 (Hypothetical protein); capA_1 (Capsule biosynthesis protein CapA); GCA_000715605_04681 (Hypothetical protein); GCA_000715605_04759 (Putative HTH-type transcriptional regulator); GCA_000715605_04821 (Hypothetical protein); GCA_000715605_04868 (Hypothetical protein); GCA_000715605_05476 (Hypothetical protein); GCA_000715605_05477 (Hypothetical protein); GCA_000715605_05637 (Hypothetical protein); GCA_000715605_05638 (Subtilisin inhibitor-like protein 5); GCA_000715605_05639 (Hypothetical protein); GCA_000715605_05994 (Hypothetical protein); GCA_000715605_06789 (Hypothetical protein); GCA_000715605_07428 (Hypothetical protein); iucA_2 (N(2)-citryl-N(6)-acetyl-N(6)-hydroxylysine synthase); GCA_000715605_08665 (Hypothetical protein); xylF_4 (2-hydroxymuconate semialdehyde hydrolase); capA_2 (Capsule biosynthesis protein CapA); GCA_000715605_09333 (Hypothetical protein); GCA_000715605_09334 (Hypothetical protein); GCA_000715605_09421 (Hypothetical protein); GCA_000715605_09424 (Hypothetical protein); GCA_000715605_09425 (Hypothetical protein); GCA_000715605_10083 (Hypothetical protein)
Mostly uncharacterized, incl. Metallocarboxypeptidase activity, and Bacterial capsule synthesis protein PGA_cap: GCA_000715605_00009 (Hypothetical protein); GCA_000715605_00161 (Hypothetical protein); GCA_000715605_00163 (Hypothetical protein); GCA_000715605_00166 (Hypothetical protein); htpX_1 (Protease HtpX); GCA_000715605_00829 (Hypothetical protein); GCA_000715605_00833 (Hypothetical protein); GCA_000715605_00834 (Hypothetical protein); GCA_000715605_02263 (Hypothetical protein); GCA_000715605_04052 (Hypothetical protein); GCA_000715605_04674 (Hypothetical protein); capC (Capsule biosynthesis protein CapC); capB (Capsule biosynthesis protein CapB); GCA_000715605_04677 (Hypothetical protein); capA_1 (Capsule biosynthesis protein CapA); GCA_000715605_04681 (Hypothetical protein); GCA_000715605_05637 (Hypothetical protein); GCA_000715605_05638 (Subtilisin inhibitor-like protein 5); GCA_000715605_05639 (Hypothetical protein); GCA_000715605_05994 (Hypothetical protein); GCA_000715605_07428 (Hypothetical protein); iucA_2 (N(2)-citryl-N(6)-acetyl-N(6)-hydroxylysine synthase); GCA_000715605_08665 (Hypothetical protein); capA_2 (Capsule biosynthesis protein CapA); GCA_000715605_09333 (Hypothetical protein); GCA_000715605_09334 (Hypothetical protein)
Mostly uncharacterized, incl. Metallocarboxypeptidase activity, and Protease inhibitor: GCA_000715605_00009 (Hypothetical protein); GCA_000715605_00161 (Hypothetical protein); GCA_000715605_00163 (Hypothetical protein); GCA_000715605_00166 (Hypothetical protein); htpX_1 (Protease HtpX); GCA_000715605_00829 (Hypothetical protein); GCA_000715605_00833 (Hypothetical protein); GCA_000715605_00834 (Hypothetical protein); GCA_000715605_02263 (Hypothetical protein); GCA_000715605_04052 (Hypothetical protein); GCA_000715605_05637 (Hypothetical protein); GCA_000715605_05638 (Subtilisin inhibitor-like protein 5); GCA_000715605_05639 (Hypothetical protein); GCA_000715605_05994 (Hypothetical protein); GCA_000715605_07428 (Hypothetical protein); iucA_2 (N(2)-citryl-N(6)-acetyl-N(6)-hydroxylysine synthase); GCA_000715605_08665 (Hypothetical protein); GCA_000715605_09333 (Hypothetical protein); GCA_000715605_09334 (Hypothetical protein)
Mixed, incl. Metallocarboxypeptidase activity, and Protease inhibitor: GCA_000715605_00009 (Hypothetical protein); GCA_000715605_02263 (Hypothetical protein); GCA_000715605_04052 (Hypothetical protein); GCA_000715605_05637 (Hypothetical protein); GCA_000715605_05638 (Subtilisin inhibitor-like protein 5); GCA_000715605_05639 (Hypothetical protein); GCA_000715605_07428 (Hypothetical protein); iucA_2 (N(2)-citryl-N(6)-acetyl-N(6)-hydroxylysine synthase); GCA_000715605_08665 (Hypothetical protein); GCA_000715605_09333 (Hypothetical protein); GCA_000715605_09334 (Hypothetical protein)
Mixed, incl. Metallocarboxypeptidase activity, and Protease inhibitor: GCA_000715605_00009 (Hypothetical protein); GCA_000715605_04052 (Hypothetical protein); GCA_000715605_05637 (Hypothetical protein); GCA_000715605_05638 (Subtilisin inhibitor-like protein 5); GCA_000715605_05639 (Hypothetical protein); GCA_000715605_08665 (Hypothetical protein)
Mixed, incl. Tetrahydrofolylpolyglutamate metabolic process, and NlpC/P60 family: GCA_000715605_04674 (Hypothetical protein); capC (Capsule biosynthesis protein CapC); capB (Capsule biosynthesis protein CapB); GCA_000715605_04677 (Hypothetical protein); GCA_000715605_04681 (Hypothetical protein)
Mixed, incl. YjbR, and Glutaredoxin: GCA_000715605_00339 (Hypothetical protein); GCA_000715605_00340 (Hypothetical protein); GCA_000715605_00343 (Hypothetical protein); GCA_000715605_03041 (Putative glutaredoxin.1); GCA_000715605_04759 (Putative HTH-type transcriptional regulator); GCA_000715605_04868 (Hypothetical protein); GCA_000715605_05476 (Hypothetical protein); GCA_000715605_05477 (Hypothetical protein); GCA_000715605_06789 (Hypothetical protein); GCA_000715605_10083 (Hypothetical protein)
Mixed, incl. YjbR, and Glutaredoxin: GCA_000715605_00343 (Hypothetical protein); GCA_000715605_03041 (Putative glutaredoxin.1); GCA_000715605_04759 (Putative HTH-type transcriptional regulator); GCA_000715605_04868 (Hypothetical protein); GCA_000715605_06789 (Hypothetical protein)
Mostly uncharacterized, incl. SnoaL-like domain, and Haloacid dehalogenase-like hydrolase: GCA_000715605_00262 (Hypothetical protein); GCA_000715605_01492 (Hypothetical protein); mngR_3 (Mannosyl-D-glycerate transport/metabolism system repressor MngR); GCA_000715605_01494 (Hypothetical protein); mngR_4 (Mannosyl-D-glycerate transport/metabolism system repressor MngR); gph_2 (Phosphoglycolate phosphatase); GCA_000715605_01497 (Hypothetical protein); GCA_000715605_01498 (Hypothetical protein); GCA_000715605_03525 (Hypothetical protein); actIII (Putative ketoacyl reductase); GCA_000715605_06398 (Hypothetical protein); fls_2 (Fervidolysin); GCA_000715605_07367 (55.5 kDa and 49.5 kDa sporulation proteins); GCA_000715605_07368 (Hypothetical protein); GCA_000715605_09389 (Hypothetical protein); GCA_000715605_09390 (Hypothetical protein)
SnoaL-like domain, and Subtilase family: GCA_000715605_00262 (Hypothetical protein); GCA_000715605_03525 (Hypothetical protein); actIII (Putative ketoacyl reductase); GCA_000715605_06398 (Hypothetical protein); fls_2 (Fervidolysin)
Mixed, incl. Haloacid dehalogenase-like hydrolase, and Phosphotransferase enzyme family: GCA_000715605_01494 (Hypothetical protein); mngR_4 (Mannosyl-D-glycerate transport/metabolism system repressor MngR); gph_2 (Phosphoglycolate phosphatase); GCA_000715605_01497 (Hypothetical protein); GCA_000715605_01498 (Hypothetical protein)
Mixed, incl. PAP2 superfamily, and Glycerolipid metabolism: GCA_000715605_02979 (Hypothetical protein); GCA_000715605_02980 (Hypothetical protein); estA (Lipase EstA); GCA_000715605_04768 (Putative inactive lipase); GCA_000715605_05473 (Hypothetical protein); estB_2 (Extracellular esterase EstB); GCA_000715605_05653 (Heme uptake protein MmpL11); GCA_000715605_06833 (Hypothetical protein); GCA_000715605_06838 (Hypothetical protein); GCA_000715605_07327 (Hypothetical protein); GCA_000715605_07328 (Hypothetical protein); GCA_000715605_07364 (Hypothetical protein); GCA_000715605_07365 (Hypothetical protein); gpm2 (Acid phosphatase); dagK_2 (Diacylglycerol kinase); GCA_000715605_07956 (Hypothetical protein); GCA_000715605_07957 (Hypothetical protein); GCA_000715605_07965 (Hypothetical protein); eis_3 (N-acetyltransferase Eis); GCA_000715605_08113 (Hypothetical protein); GCA_000715605_08114 (Hypothetical protein); GCA_000715605_08115 (Putative HTH-type transcriptional regulator); degA_4 (HTH-type transcriptional regulator DegA); GCA_000715605_08729 (Hypothetical protein); GCA_000715605_09058 (Putative diacylglycerol O-acyltransferase); GCA_000715605_09472 (Putative HTH-type transcriptional regulator); GCA_000715605_09473 (Hypothetical protein); GCA_000715605_09474 (Hypothetical protein); GCA_000715605_09476 (Hypothetical protein)
Mixed, incl. PAP2 superfamily, and Lipase (class 2): GCA_000715605_02979 (Hypothetical protein); GCA_000715605_02980 (Hypothetical protein); estA (Lipase EstA); GCA_000715605_04768 (Putative inactive lipase); GCA_000715605_05473 (Hypothetical protein); estB_2 (Extracellular esterase EstB); GCA_000715605_05653 (Heme uptake protein MmpL11); GCA_000715605_06833 (Hypothetical protein); GCA_000715605_06838 (Hypothetical protein); dagK_2 (Diacylglycerol kinase); GCA_000715605_07965 (Hypothetical protein); eis_3 (N-acetyltransferase Eis); GCA_000715605_08113 (Hypothetical protein); GCA_000715605_08114 (Hypothetical protein); GCA_000715605_08115 (Putative HTH-type transcriptional regulator); degA_4 (HTH-type transcriptional regulator DegA); GCA_000715605_08729 (Hypothetical protein); GCA_000715605_09058 (Putative diacylglycerol O-acyltransferase); GCA_000715605_09472 (Putative HTH-type transcriptional regulator); GCA_000715605_09473 (Hypothetical protein); GCA_000715605_09474 (Hypothetical protein); GCA_000715605_09476 (Hypothetical protein)
Mixed, incl. Lipase (class 2), and NAD+ kinase activity: estA (Lipase EstA); GCA_000715605_04768 (Putative inactive lipase); estB_2 (Extracellular esterase EstB); dagK_2 (Diacylglycerol kinase); eis_3 (N-acetyltransferase Eis); GCA_000715605_08113 (Hypothetical protein); GCA_000715605_08114 (Hypothetical protein); GCA_000715605_08115 (Putative HTH-type transcriptional regulator); GCA_000715605_09058 (Putative diacylglycerol O-acyltransferase); GCA_000715605_09472 (Putative HTH-type transcriptional regulator); GCA_000715605_09473 (Hypothetical protein); GCA_000715605_09474 (Hypothetical protein); GCA_000715605_09476 (Hypothetical protein)
Lipase (class 2), and NAD+ kinase activity: estA (Lipase EstA); GCA_000715605_04768 (Putative inactive lipase); estB_2 (Extracellular esterase EstB); dagK_2 (Diacylglycerol kinase); GCA_000715605_09058 (Putative diacylglycerol O-acyltransferase); GCA_000715605_09476 (Hypothetical protein)
Mixed, incl. PAP2 superfamily, and Phospholipid binding: GCA_000715605_02979 (Hypothetical protein); GCA_000715605_02980 (Hypothetical protein); GCA_000715605_05653 (Heme uptake protein MmpL11); GCA_000715605_06833 (Hypothetical protein); GCA_000715605_07965 (Hypothetical protein)
Mixed, incl. Bifunctional DNA primase/polymerase, N-terminal, and Acid phosphatase activity: GCA_000715605_07327 (Hypothetical protein); GCA_000715605_07328 (Hypothetical protein); GCA_000715605_07364 (Hypothetical protein); GCA_000715605_07365 (Hypothetical protein); gpm2 (Acid phosphatase)
